EMBL GEMs Flavobacterium fluvii DSM 19978: Purine metabolism
Organism: Flavobacterium fluvii DSM 19978
3 reactions and 2 genes.
The model file names no subsystems; reactions are grouped by the subsystem or pathway that their identifiers have in BiGG, VMH, KEGG or MetaCyc, so a group may be only a fragment of its pathway.

1. Allantoin transport in via proton symport
   Allantoin [extracellular space] + H+ [extracellular space] ⇌ Allantoin [cytosol] + H+ [cytosol]

2. Deoxyadenosine kinase, EC 2.7.1.76
   ATP + Deoxyadenosine → ADP + DAMP + H+  (cytosol)
   Genes: WP_073368363.1

3. Deoxyguanosine kinase, EC 2.7.1.113, 2.7.1.145, 2.7.1.74
   ATP + Deoxyguanosine → ADP + DGMP + H+  (cytosol)
   Genes: WP_073368397.1